One subsystem of KBase model GCF_000246985.2, a genome-scale metabolic model of Thermococcus litoralis DSM 5473: 45 reactions and 24 genes.
The model file names no subsystems; reactions are grouped by the subsystem or pathway that their identifiers have in BiGG, VMH, KEGG or MetaCyc, so a group may be only a fragment of its pathway.

reaction | equation | compartment | EC | gene rule | PMID
Lead (Pb+2) ABC transporter | H2O [cytosol] + ATP [cytosol] + Pb [cytosol] => ADP [cytosol] + Phosphate [cytosol] + H+ [cytosol] + Pb [extracellular space] | several | - | OCC_RS02380 and OCC_RS07385 and OCC_RS07445 | -
oligopeptide-transporting ATPase | H2O [cytosol] + ATP [cytosol] + L-alanylglycine [extracellular space] => ADP [cytosol] + Phosphate [cytosol] + H+ [cytosol] + L-alanylglycine [cytosol] | several | 3.6.3.23, 3.A.1.5.- | (OCC_RS11660 and OCC_RS08965) or OCC_RS08825 or (OCC_RS11655 and OCC_RS08960) or (OCC_RS11640 and OCC_RS08945) or OCC_RS08840 | -
Dipeptide transport via ABC system (ala-thr) | H2O [cytosol] + ATP [cytosol] + ala-L-Thr-L [extracellular space] => ADP [cytosol] + Phosphate [cytosol] + H+ [cytosol] + ala-L-Thr-L [cytosol] | several | 3.A.1.5.- | (OCC_RS11660 and OCC_RS08965) or OCC_RS08825 or (OCC_RS11655 and OCC_RS08960) or (OCC_RS11640 and OCC_RS08945) or OCC_RS08840 | -
phosphate ABC transporter permease protein | PPi [cytosol] + H+ [cytosol] => PPi [extracellular space] + H+ [extracellular space] | several | - | OCC_RS11595 | -
Dipeptide transport via ABC system (ala-glu) | H2O [cytosol] + ATP [cytosol] + ala-L-glu-L [extracellular space] => ADP [cytosol] + Phosphate [cytosol] + H+ [cytosol] + ala-L-glu-L [cytosol] | several | 3.A.1.5.- | (OCC_RS11660 and OCC_RS08965) or OCC_RS08825 or (OCC_RS11655 and OCC_RS08960) or (OCC_RS11640 and OCC_RS08945) or OCC_RS08840 | -
oligopeptide-transporting ATPase | H2O [cytosol] + ATP [cytosol] + Cys-Gly [extracellular space] => ADP [cytosol] + Phosphate [cytosol] + H+ [cytosol] + Cys-Gly [cytosol] | several | 3.6.3.23, 3.A.1.5.- | (OCC_RS11660 and OCC_RS08965) or OCC_RS08825 or (OCC_RS11655 and OCC_RS08960) or (OCC_RS11640 and OCC_RS08945) or OCC_RS08840 | -
oligopeptide-transporting ATPase | H2O [cytosol] + ATP [cytosol] + Gly-Met [extracellular space] => ADP [cytosol] + Phosphate [cytosol] + H+ [cytosol] + Gly-Met [cytosol] | several | 3.6.3.23, 3.A.1.5.- | (OCC_RS11660 and OCC_RS08965) or OCC_RS08825 or (OCC_RS11655 and OCC_RS08960) or (OCC_RS11640 and OCC_RS08945) or OCC_RS08840 | -
oligopeptide-transporting ATPase | H2O [cytosol] + ATP [cytosol] + ala-L-asp-L [extracellular space] => ADP [cytosol] + Phosphate [cytosol] + H+ [cytosol] + ala-L-asp-L [cytosol] | several | 3.6.3.23, 3.A.1.5.- | (OCC_RS11660 and OCC_RS08965) or OCC_RS08825 or (OCC_RS11655 and OCC_RS08960) or (OCC_RS11640 and OCC_RS08945) or OCC_RS08840 | -
Gly-Phe ABC transporters | H2O [cytosol] + ATP [cytosol] + Gly-Phe [extracellular space] => ADP [cytosol] + Phosphate [cytosol] + H+ [cytosol] + Gly-Phe [cytosol] | several | 3.A.1.5.- | (OCC_RS11660 and OCC_RS08965) or OCC_RS08825 or (OCC_RS11655 and OCC_RS08960) or (OCC_RS11640 and OCC_RS08945) or OCC_RS08840 | -
Gly-Cys ABC transporters | H2O [cytosol] + ATP [cytosol] + Gly-Cys [extracellular space] => ADP [cytosol] + Phosphate [cytosol] + H+ [cytosol] + Gly-Cys [cytosol] | several | 3.A.1.5.- | (OCC_RS11660 and OCC_RS08965) or OCC_RS08825 or (OCC_RS11655 and OCC_RS08960) or (OCC_RS11640 and OCC_RS08945) or OCC_RS08840 | -
oligopeptide-transporting ATPase | H2O [cytosol] + ATP [cytosol] + Gly-Gln [extracellular space] => ADP [cytosol] + Phosphate [cytosol] + H+ [cytosol] + Gly-Gln [cytosol] | several | 3.6.3.23, 3.A.1.5.- | (OCC_RS11660 and OCC_RS08965) or OCC_RS08825 or (OCC_RS11655 and OCC_RS08960) or (OCC_RS11640 and OCC_RS08945) or OCC_RS08840 | -
allantoin transport in via proton symport | H+ [extracellular space] + Allantoin [extracellular space] <=> H+ [cytosol] + Allantoin [cytosol] | several | - | OCC_RS10535 | -
ATP phosphohydrolase (vitamin B12-importing) | H2O [cytosol] + ATP [cytosol] + Vitamin B12r [extracellular space] => ADP [cytosol] + Phosphate [cytosol] + H+ [cytosol] + Vitamin B12r [cytosol] | several | 3.6.3.33 | OCC_RS08780 and OCC_RS08510 | -
cytosine transport in via proton symport | H+ [extracellular space] + Cytosine [extracellular space] <=> H+ [cytosol] + Cytosine [cytosol] | several | - | OCC_RS10535 | -
Mg2+-importing ATPase | H2O [cytosol] + ATP [cytosol] + Mg [extracellular space] => ADP [cytosol] + Phosphate [cytosol] + H+ [cytosol] + Mg [cytosol] | several | 3.6.3.2, 7.2.2.m | - | -
Thiamine transporter | H+ [extracellular space] + Thiamin [extracellular space] <=> H+ [cytosol] + Thiamin [cytosol] | several | - | OCC_RS10535 | -
monosaccharide-transporting ATPase | H2O [cytosol] + ATP [cytosol] + Thyminose [extracellular space] => ADP [cytosol] + Phosphate [cytosol] + H+ [cytosol] + Thyminose [cytosol] | several | 3.6.3.17 | OCC_RS03890 and OCC_RS03900 | -
Arsenate transporter | Arsenate [cytosol] => Arsenate [extracellular space] | several | - | OCC_RS00540 | -
Inorganic phosphate transporter | Phosphate [cytosol] + H+ [cytosol] => Phosphate [extracellular space] + H+ [extracellular space] | several | 2.A.20.-.- | OCC_RS11595 | -
ZN2t4 | Zn2+ [cytosol] + H+ [extracellular space] + K+ [extracellular space] <=> Zn2+ [extracellular space] + H+ [cytosol] + K+ [cytosol] | several | - | OCC_RS07495 | -
Gly-Try ABC transporters | H2O [cytosol] + ATP [cytosol] + Gly-Tyr [extracellular space] => ADP [cytosol] + Phosphate [cytosol] + H+ [cytosol] + Gly-Tyr [cytosol] | several | 3.A.1.5.- | (OCC_RS11660 and OCC_RS08965) or OCC_RS08825 or (OCC_RS11655 and OCC_RS08960) or (OCC_RS11640 and OCC_RS08945) or OCC_RS08840 | -
Proton sodium antiport | H+ [cytosol] + Na+ [extracellular space] <=> H+ [extracellular space] + Na+ [cytosol] | several | - | OCC_RS02195 or OCC_RS02195 | -
chlorideion transport out via diffusion | Cl- [cytosol] <=> Cl- [extracellular space] | several | - | OCC_RS03530 | -
oligopeptide-transporting ATPase | H2O [cytosol] + ATP [cytosol] + Ala-Leu [extracellular space] => ADP [cytosol] + Phosphate [cytosol] + H+ [cytosol] + Ala-Leu [cytosol] | several | 3.6.3.23, 3.A.1.5.- | (OCC_RS11660 and OCC_RS08965) or OCC_RS08825 or (OCC_RS11655 and OCC_RS08960) or (OCC_RS11640 and OCC_RS08945) or OCC_RS08840 | -
cadminum transport out via antiport | H+ [extracellular space] + K+ [extracellular space] + Cd2+ [cytosol] <=> H+ [cytosol] + K+ [cytosol] + Cd2+ [extracellular space] | several | - | OCC_RS07495 | -
oligopeptide-transporting ATPase | H2O [cytosol] + ATP [cytosol] + gly-asp-L [extracellular space] => ADP [cytosol] + Phosphate [cytosol] + H+ [cytosol] + gly-asp-L [cytosol] | several | 3.6.3.23 | (OCC_RS11660 and OCC_RS08965) or OCC_RS08825 or (OCC_RS11655 and OCC_RS08960) or (OCC_RS11640 and OCC_RS08945) or OCC_RS08840 | -
Hypoxanthine ion-coupled transport | H+ [extracellular space] + HYXN [extracellular space] <=> H+ [cytosol] + HYXN [cytosol] | several | - | OCC_RS04240 | -
Dipeptide transport via ABC system (gly-pro-L) | H2O [cytosol] + ATP [cytosol] + gly-pro-L [extracellular space] => ADP [cytosol] + Phosphate [cytosol] + H+ [cytosol] + gly-pro-L [cytosol] | several | 3.A.1.5.- | (OCC_RS11660 and OCC_RS08965) or OCC_RS08825 or (OCC_RS11655 and OCC_RS08960) or (OCC_RS11640 and OCC_RS08945) or OCC_RS08840 | -
D-ribose transport out via ABC system | H2O [cytosol] + ATP [cytosol] + D-Ribose [cytosol] => ADP [cytosol] + Phosphate [cytosol] + H+ [cytosol] + D-Ribose [extracellular space] | several | 3.A.1.2.- | OCC_RS03890 and OCC_RS03900 | -
Gly-Leu ABC transporters | H2O [cytosol] + ATP [cytosol] + Gly-Leu [extracellular space] => ADP [cytosol] + Phosphate [cytosol] + H+ [cytosol] + Gly-Leu [cytosol] | several | 3.A.1.5.- | (OCC_RS11660 and OCC_RS08965) or OCC_RS08825 or (OCC_RS11655 and OCC_RS08960) or (OCC_RS11640 and OCC_RS08945) or OCC_RS08840 | -
Biotin ABC transporter | H2O [cytosol] + ATP [cytosol] + BIOT [extracellular space] => ADP [cytosol] + Phosphate [cytosol] + H+ [cytosol] + BIOT [cytosol] | several | - | OCC_RS00755 | -
O2 transport via diffusion | O2 [extracellular space] <=> O2 [cytosol] | several | - | - | -
Vitamin ABC transport | H2O [cytosol] + ATP [cytosol] + Vitamin B12 [extracellular space] => ADP [cytosol] + Phosphate [cytosol] + H+ [cytosol] + Vitamin B12 [cytosol] | several | - | OCC_RS08780 and OCC_RS08510 | -
Dipeptide transport via ABC system (gly-glu) | H2O [cytosol] + ATP [cytosol] + gly-glu-L [extracellular space] => ADP [cytosol] + Phosphate [cytosol] + H+ [cytosol] + gly-glu-L [cytosol] | several | - | (OCC_RS11660 and OCC_RS08965) or OCC_RS08825 or (OCC_RS11655 and OCC_RS08960) or (OCC_RS11640 and OCC_RS08945) or OCC_RS08840 | -
oligopeptide-transporting ATPase | H2O [cytosol] + ATP [cytosol] + Ala-Gln [extracellular space] => ADP [cytosol] + Phosphate [cytosol] + H+ [cytosol] + Ala-Gln [cytosol] | several | 3.6.3.23, 3.A.1.5.- | (OCC_RS11660 and OCC_RS08965) or OCC_RS08825 or (OCC_RS11655 and OCC_RS08960) or (OCC_RS11640 and OCC_RS08945) or OCC_RS08840 | -
Uracil permease | H+ [extracellular space] + Uracil [extracellular space] <=> H+ [cytosol] + Uracil [cytosol] | several | 2.A.40.-.- | OCC_RS10535 or OCC_RS00570 | -
Dipeptide transport via ABC system (met-ala) | H2O [cytosol] + ATP [cytosol] + met-L-ala-L [extracellular space] => ADP [cytosol] + Phosphate [cytosol] + H+ [cytosol] + met-L-ala-L [cytosol] | several | 3.A.1.5.- | (OCC_RS11660 and OCC_RS08965) or OCC_RS08825 or (OCC_RS11655 and OCC_RS08960) or (OCC_RS11640 and OCC_RS08945) or OCC_RS08840 | -
Dipeptide transport via ABC system (gly-asn) | H2O [cytosol] + ATP [cytosol] + gly-asn-L [extracellular space] => ADP [cytosol] + Phosphate [cytosol] + H+ [cytosol] + gly-asn-L [cytosol] | several | 3.A.1.5.- | (OCC_RS11660 and OCC_RS08965) or OCC_RS08825 or (OCC_RS11655 and OCC_RS08960) or (OCC_RS11640 and OCC_RS08945) or OCC_RS08840 | -
oligopeptide-transporting ATPase | H2O [cytosol] + ATP [cytosol] + Ala-His [extracellular space] => ADP [cytosol] + Phosphate [cytosol] + H+ [cytosol] + Ala-His [cytosol] | several | 3.6.3.23, 3.A.1.5.- | (OCC_RS11660 and OCC_RS08965) or OCC_RS08825 or (OCC_RS11655 and OCC_RS08960) or (OCC_RS11640 and OCC_RS08945) or OCC_RS08840 | -
CO2 transporter via diffusion | CO2 [extracellular space] <=> CO2 [cytosol] | several | - | - | -
sulfate transport in via proton symport | Sulfate [extracellular space] + H+ [extracellular space] => Sulfate [cytosol] + H+ [cytosol] | several | 2.A.53.-.- | - | -
Ammonia transport via diffusion | NH3 [extracellular space] => NH3 [cytosol] | several | - | - | -
cobalt transport in/out via permease (no H+) | Co2+ [extracellular space] => Co2+ [cytosol] | several | - | - | -
Copper transport via ABC system | H2O [cytosol] + ATP [cytosol] + Cu2+ [extracellular space] => ADP [cytosol] + Phosphate [cytosol] + Cu2+ [cytosol] + H+ [cytosol] | several | - | OCC_RS02380 and OCC_RS07385 and OCC_RS07445 | -
Copper-transporting ATPase | H2O [cytosol] + ATP [cytosol] + Cu2+ [cytosol] => ADP [cytosol] + Phosphate [cytosol] + Cu2+ [extracellular space] + H+ [cytosol] | several | 3.6.3.-, 3.6.3.4, 3.A.3.-.- | OCC_RS02380 and OCC_RS07385 and OCC_RS07445 | -

Genes: OCC_RS02380, OCC_RS07385, OCC_RS07445, OCC_RS11660, OCC_RS08965, OCC_RS08825, OCC_RS11655, OCC_RS08960, OCC_RS11640, OCC_RS08945, OCC_RS08840, OCC_RS11595, OCC_RS10535, OCC_RS08780, OCC_RS08510, OCC_RS03890, OCC_RS03900, OCC_RS00540, OCC_RS07495, OCC_RS02195, OCC_RS03530, OCC_RS04240, OCC_RS00755, OCC_RS00570

Subsystem: Transport